Pyruvate metabolism in Bilophila wadsworthia 3 1 6
Subsystem of AGORA2 Bilophila wadsworthia 3 1 6, a genome-scale metabolic model of Bilophila wadsworthia 3 1 6, version 2.01. It holds 13 reactions and 32 genes.

1. aldehyde dehydrogenase (aminoacetaldehyde, nad[c]) (AACGLYDH), EC 1.2.1.3
   Aminoacetaldehyde + H2O + NAD+ ⇌ Glycine + 2 H+ + NADH  (cytosol)
   Genes: 563192.3.peg.2002

2. alcohol dehydrogenase (glycerol) (ALCD19), EC 1.1.1.1
   D-Glyceraldehyde + H+ + NADH ⇌ Glycerol + NAD+  (cytosol)
   Genes: 563192.3.peg.1354 or 563192.3.peg.1947 or 563192.3.peg.1988 or 563192.3.peg.2800 or 563192.3.peg.3200 or 563192.3.peg.3302 or 563192.3.peg.3890 or 563192.3.peg.947

3. alcohol dehydrogenase (butanol) (ALCD4), EC 1.1.1.-
   butanol + NAD+ ⇌ Butanal + H+ + NADH  (cytosol)

4. alcohol dehydrogenase Propanal (ALCDPPAL)
   H+ + NADH + Propanal ⇌ NAD+ + 1-Propanol  (cytosol)

5. Hydroxyacylglutathione Hydrolase (GLYOX), EC 3.1.2.6
   H2O + (R)-S-lactoylglutathionate(1-) → Reduced glutathione + H+ + D-lactate  (cytosol)
   Genes: 563192.3.peg.3100

6. Malic Enzyme (NADP) (ME2), EC 1.1.1.40
   L-malate + NADP+ → CO2 + NADPH + Pyruvate  (cytosol)
   Genes: 563192.3.peg.1345 or 563192.3.peg.2327 or 563192.3.peg.2416

7. pyruvate formate lyase (PFL), EC 2.3.1.54
   CoA + Pyruvate → Acetyl-CoA + Formate  (cytosol)
   Genes: (563192.3.peg.1197 and 563192.3.peg.1198) or (563192.3.peg.2951 and 563192.3.peg.2952) or (563192.3.peg.3476 and 563192.3.peg.3477) or (563192.3.peg.454 and 563192.3.peg.455 and 563192.3.peg.456) or (563192.3.peg.650 and 563192.3.peg.651)

8. Acetyl-CoA:carbon-dioxide ligase (ADP-forming) (ACCOACL), EC 6.4.1.2
   Acetyl-CoA + Carboxybiotin-carboxyl-carrier protein → Holocarboxylase (biotin covalent bound to Lys residue of apoC) + Malonyl-CoA  (cytosol)
   Genes: 563192.3.peg.1916

9. Pyruvate-flavodoxin oxidoreductase (EC 1.2.7.-) (POR4), EC 1.2.7.1
   Acetyl-CoA + CO2 + Reduced ferredoxin ⇌ CoA + Oxidized ferredoxin + H+ + Pyruvate  (cytosol)
   Genes: 563192.3.peg.1723 or 563192.3.peg.25

10. pyruvate oxidase (POX), EC 1.2.2.2
   H2O + Pyruvate + Ubiquinone-8 → Acetate + CO2 + Ubiquinol-8  (cytosol)
   Genes: 563192.3.peg.560

11. acetate kinase (ACKr), EC 2.7.2.1
   Acetate + ATP ⇌ Acetyl phosphate + ADP  (cytosol)
   Genes: 563192.3.peg.1720

12. phosphotransacetylase (PTAr), EC 2.3.1.8
   Acetyl-CoA + phosphate ⇌ Acetyl phosphate + CoA  (cytosol)
   Genes: 563192.3.peg.1721 or 563192.3.peg.657

13. Methylglyoxal Synthase (MGSA), EC 4.2.3.3
   Dihydroxyacetone phosphate → methylglyoxal + phosphate  (cytosol)
   Genes: 563192.3.peg.396